Pyridoxine 5'-phosphate biosynthesis in Chryseobacterium arachidis

Class: Cofactor biosynthesis. Proteins placed by automatic annotation (unreviewed entries).

Sub-pathway: pyridoxine 5'-phosphate from D-erythrose 4-phosphate
Step 3 of 5: phosphoserine transaminase (EC 2.6.1.52). Genes: serC (SAMN05443633_10865, A0A1M5FMW1)
  O-phospho-L-serine + 2-oxoglutarate = 3-phosphooxypyruvate + L-glutamate [RHEA:14329]
  4-(phosphooxy)-L-threonine + 2-oxoglutarate = (R)-3-hydroxy-2-oxo-4-phosphooxybutanoate + L-glutamate [RHEA:16573]
Step 5 of 5: pyridoxine 5'-phosphate synthase (EC 2.6.99.2). Genes: pdxJ (SAMN05443633_101211, A0A1M4TDD0)
  3-amino-2-oxopropyl phosphate + 1-deoxy-D-xylulose 5-phosphate = pyridoxine 5'-phosphate + phosphate + 2 H2O + H(+) [RHEA:15265]
